EMBL GEMs Singulisphaera acidiphila DSM 18658: Inorganic Ion Transport and Metabolism
Organism: Singulisphaera acidiphila DSM 18658
27 reactions and 25 genes.
The model file names no subsystems; reactions are grouped by the subsystem or pathway that their identifiers have in BiGG, VMH, KEGG or MetaCyc, so a group may be only a fragment of its pathway.

1. Calcium (Ca+2) transport out via proton antiport (periplasm) (CA2t3pp)
   Calcium [cytosol] + H+ [periplasm] -> H+ [cytosol] + Calcium [periplasm]
   Genes: WP_015244532.1

2. Calcium / sodium antiporter (1:1) (CAt6pp)
   Calcium [cytosol] + Sodium [periplasm] <-> Sodium [cytosol] + Calcium [periplasm]

3. Cadmium (+2) transport in via permease (no H+) (CD2tpp)
   Cadmium [periplasm] -> Cadmium [cytosol]

4. Chloride transport out via proton antiport (2:1) (periplasm) (CLt3_2pp)
   H+ [cytosol] + 2 Chloride [periplasm] -> 2 Chloride [cytosol] + H+ [periplasm]
   Genes: WP_015247909.1

5. Cuprous Oxidase (Cu+1) (CU1Opp), EC 1.16.3
   4 Cu+ + 4 H+ + O2 -> 4 Cu2+ + 2 H2O  (periplasm)
   Genes: WP_015243666.1

6. Copper transport in via permease (no H+) (CU2tpp)
   Cu2+ [periplasm] -> Cu2+ [cytosol]

7. Copper (Cu+2) ABC transporter (periplasm) (CU2abcpp), EC 3.6.3.4
   ATP [cytosol] + Cu2+ [cytosol] + H2O [cytosol] -> ADP [cytosol] + H+ [cytosol] + Phosphate [cytosol] + Cu2+ [periplasm]
   Genes: WP_015245979.1

8. Enterochelin Esterase (ENTERES), EC 3.1.1
   Enterochelin + 3 H2O -> 3 2,3-dihydroxybenzoylserine + 3 H+  (cytosol)
   Genes: WP_015247467.1

9. FMNH2-dependent monooxygenase (FDMO), EC 1.14.14.5
   Reduced FMN + Isethionic acid + O2 -> FMN + Glycolaldehyde + H+ + H2O + Sulfite  (cytosol)
   Genes: WP_015247191.1

10. FMNH2-dependent monooxygenase (methanesulfonate) (FDMO2), EC 1.14.14.5
   Reduced FMN + Methanesulfonate + O2 -> Formaldehyde + FMN + H+ + H2O + Sulfite  (cytosol)
   Genes: WP_015247191.1

11. FMNH2-dependent monooxygenase (ethanesulfonate) (FDMO3)
   Ethanesulfonate + Reduced FMN + O2 -> Acetaldehyde + FMN + H+ + H2O + Sulfite  (cytosol)
   Genes: WP_015247191.1

12. Iron (II) transport via ABC system (periplasm) (FE2abcpp)
   ATP [cytosol] + H2O [cytosol] + Fe2+ [periplasm] -> ADP [cytosol] + Fe2+ [cytosol] + H+ [cytosol] + Phosphate [cytosol]
   Genes: WP_015244601.1 or WP_015249679.1

13. Enterochelin transport (secretion periplasm) (FEENTERtex)
   Enterochelin [periplasm] + H+ [periplasm] -> H+ [cytosol] + Enterochelin [extracellular space]

14. Ferroxidase (FEROpp), EC 1.16.3.1
   4 Fe2+ + 4 H+ + O2 -> 4 Fe3+ + 2 H2O  (periplasm)
   Genes: WP_015243666.1

15. Magnesium (Mg+2) ABC transporter (ubtake, periplasm) (MG2uabcpp), EC 3.6.3.2
   ATP [cytosol] + H2O [cytosol] + Magnesium [periplasm] -> ADP [cytosol] + H+ [cytosol] + Magnesium [cytosol] + Phosphate [cytosol]
   Genes: WP_015249225.1 or WP_015250274.1 or WP_020466466.1

16. Sodium transport out via proton antiport (cytoplasm to periplasm) (NAt3pp)
   Sodium [cytosol] + H+ [periplasm] -> H+ [cytosol] + Sodium [periplasm]
   Genes: WP_020465947.1 or WP_020467456.1

17. Ammonia reversible transport (periplasm) (NH4tpp)
   Ammonium [periplasm] <-> Ammonium [cytosol]
   Genes: WP_020465444.1 (can also be spontaneous)

18. Nickel transport via ABC system (uptake, periplasm) (NI2uabcpp), EC 3.6.3.24
   ATP [cytosol] + H2O [cytosol] + Nickel [periplasm] -> ADP [cytosol] + H+ [cytosol] + Nickel [cytosol] + Phosphate [cytosol]
   Genes: WP_020466466.1 or (WP_015244430.1 and WP_015244431.1 and WP_015244432.1)

19. O2 transport via diffusion (periplasm) (O2tpp)
   O2 [periplasm] <-> O2 [cytosol]
   Genes: none (spontaneous)

20. Phosphate reversible transport via symport (periplasm) (PIt2rpp)
   H+ [periplasm] + Phosphate [periplasm] <-> H+ [cytosol] + Phosphate [cytosol]
   Genes: WP_015250628.1

21. Salmochelin S4 Fe III transport via ABC system periplasm (SALCHS4FEabcpp)
   ATP [cytosol] + H2O [cytosol] + Salmochelin-S4-Fe-III [periplasm] -> ADP [cytosol] + H+ [cytosol] + Phosphate [cytosol] + Salmochelin-S4-Fe-III [cytosol]

22. Salmochelin S4 Fe III reduction Fe III unloading (SALCHS4FER1)
   Flavin adenine dinucleotide reduced + 2 Salmochelin-S4-Fe-III -> Flavin adenine dinucleotide oxidized + 2 Fe2+ + 2 H+ + 2 Salmochelin-S4  (cytosol)

23. Salmochelin S4 transport secretion periplasm (SALCHS4tex)
   H+ [periplasm] + Salmochelin-S4 [periplasm] -> H+ [cytosol] + Salmochelin-S4 [extracellular space]

24. Sulfate transport via ABC system (periplasm) (SULabcpp), EC 3.6.3.25
   ATP [cytosol] + H2O [cytosol] + Sulfate [periplasm] -> ADP [cytosol] + H+ [cytosol] + Phosphate [cytosol] + Sulfate [cytosol]
   Genes: WP_015244226.1 and WP_015244227.1 and WP_015244228.1 and WP_015244229.1

25. Zinc transport in via permease (no H+) (ZN2tpp)
   Zinc [periplasm] -> Zinc [cytosol]

26. Potassium transport in via proton symport (periplasm) (Kt2pp)
   H+ [periplasm] + Potassium [periplasm] -> H+ [cytosol] + Potassium [cytosol]
   Genes: WP_015245978.1 or WP_015250156.1

27. Potassium transport out via proton antiport (periplasm) (Kt3pp)
   Potassium [cytosol] + H+ [periplasm] -> H+ [cytosol] + Potassium [periplasm]
   Genes: WP_020465947.1 or WP_020467500.1